Prephenate biosynthesis in Clostridium uliginosum

Class: Metabolic intermediate biosynthesis. Proteins placed by automatic annotation (unreviewed entries).

Sub-pathway: prephenate from chorismate
Step 1 of 1: chorismate mutase (EC 5.4.99.5); prephenate dehydratase (EC 4.2.1.51). Genes: SAMN05421842_12236 (A0A1I1Q8H2)
  chorismate = prephenate [RHEA:13897]
  prephenate + H(+) = 3-phenylpyruvate + CO2 + H2O [RHEA:21648]
